# Aminobenzoate degradation - Polystyrenella longa
KEGG pathway plon00627
Organism: Polystyrenella longa (Prokaryotes > Bacteria > Planctomycetota > Polystyrenella)
Derived from the reference map by orthology, which does not show that the pathway is active here.
Only part of this genome's gene assignments is listed here.
Class: Metabolism > Xenobiotics biodegradation and metabolism

## Reactions
  Benzoyl phosphate => Benzoate. Benzoyl phosphate + H2O <=> Benzoate + Orthophosphate (R01421, EC 3.6.1.7). Catalysed by acylphosphatase: yccX (Pla110_29630).
  Phenol => 4-Hydroxybenzoate. 4-Hydroxybenzoate <=> Phenol + CO2 (R01238, EC 4.1.1.61). Catalysed by flavin prenyltransferase: Pla110_12670.
